Sphingolipid metabolism in Microdochium bolleyi

Class: Lipid metabolism. Proteins placed by automatic annotation (unreviewed entries).

Member: sphingolipid 4-desaturase (EC 1.14.19.17). Genes: Micbo1qcDRAFT_188850 (A0A136J1B6)
  an N-acylsphinganine + 2 Fe(II)-[cytochrome b5] + O2 + 2 H(+) = an N-acylsphing-4-enine + 2 Fe(III)-[cytochrome b5] + 2 H2O [RHEA:46544]
Other members. Genes: Micbo1qcDRAFT_13626 (A0A136II83), Micbo1qcDRAFT_148648 (A0A136J0G3), Micbo1qcDRAFT_233048 (A0A136J8W0)
